Gut microbiome atlas model msp_0860: Drug metabolism - other enzymes
Organism: unclassified Intestinibacter (metagenomic species pangenome msp_0860)
10 reactions.
The model file names no subsystems; reactions are grouped by the subsystem or pathway that their identifiers have in BiGG, VMH, KEGG or MetaCyc, so a group may be only a fragment of its pathway.

1. 5'-deoxy-5-fluorocytidine aminohydrolase, EC 3.5.4.5
   NH3 + Doxifluridine => H2O + H+ + 5'-Deoxy-5-fluorocytidine  (cytosol)

2. 5-fluorouridine:phosphate alpha-D-ribosyltransferase, EC 2.4.2.3
   Ribose 1-phosphate + 5-FU <=> Phosphate + H+ + 5-Fluorouridine  (cytosol)

3. ATP:5-fluorouridine 5'-phosphotransferase, EC 2.7.1.48
   ATP + 5-Fluorouridine <=> ADP + 5-Fluorouridine monophosphate  (cytosol)

4. 5-fluorouridine monophosphate:diphosphate, EC 2.4.2.10
   PRPP + 5-FU => PPi + 5-Fluorouridine monophosphate  (cytosol)

5. ATP:5-fluorodeoxyuridine 5'-phosphotransferase, EC 2.7.1.21
   ATP + Floxuridine => ADP + 5-Fluorodeoxyuridine monophosphate  (cytosol)

6. 6-thioinosine 5'-monophosphate:diphosphate, EC 2.4.2.8
   PRPP + Mercaptopurine <=> PPi + 6-Thioinosine 5'-monophosphate  (cytosol)

7. 6-thioinosine 5'-monophosphate:NAD+ oxidoreductase, EC 1.1.1.205
   H2O + NAD + 6-Thioinosine 5'-monophosphate <=> NADH + H+ + 6-Thioxanthine 5'-monophosphate  (cytosol)

8. 6-methylthiopurine 5'-monophosphate ribonucleotide:diphosphate, EC 2.4.2.8
   PRPP + 6-Methylmercaptopurine => PPi + 6-Methylthioinosine-5'-monophosphate  (cytosol)

9. 6-thioguanosine monophosphate:diphosphate, EC 2.4.2.8
   PRPP + Thioguanine <=> PPi + 6-Thioguanosine monophosphate  (cytosol)

10. 6-thioxanthine 5'-monophosphate:L-glutamine amido-ligase, EC 6.3.5.2
   PPi + AMP + L-Glutamate + H+ + 6-Thioguanosine monophosphate => H2O + ATP + L-Glutamine + 6-Thioxanthine 5'-monophosphate  (cytosol)